Multi-process regulation > calcium-dependent signalling > SnRK2-interacting calcium sensor activities > SCS-clade calcium sensor
Manihot esculenta, MapMan bin assignment (MapMan store resource 540)

Identifier: 27.8.3.1
Parent bin: Multi-process regulation > calcium-dependent signalling > SnRK2-interacting calcium sensor activities

Genes assigned to this bin (2):
- LOC110614164 (uncharacterized LOC110614164)
- manes.11g078000
